Organism: Saccharum spontaneum

Inferred computationally, by protein orthology, from the curated rice pathway; names of forms and residue numbers follow that pathway's proteins.

Steps in order:

1. Adenosylmethionine decarboxylase
Inputs: AdoMet
Outputs: CO2 + dc-AdoMet
Location: cytosol
Catalysed by: Homologues of adenosinemethionine decarboxylase (LOC_Os02g39790.1), adenosylmethionine decarboxylase activity (EC 4.1.1.50)
Where:
  AdoMet = S-adenosyl-L-methionine zwitterion
  dc-AdoMet = S-adenosylmethioninaminium
  Homologues of adenosinemethionine decarboxylase (LOC_Os02g39790.1) = any of Sspon.04G0008470-4D, Sspon.04G0008470-3C
Next: step 2
Leads on, in another pathway, to: Spermine synthase

2. Spermidine synthase
Inputs: Putrescine + dc-AdoMet
Outputs: MTAD + SPM
Location: cytosol
Catalysed by: spermidine synthase, spermidine synthase activity (EC 2.5.1.16)
Where:
  Putrescine = 1,4-butanediammonium
  MTAD = 5'-S-methyl-5'-thioadenosine
  SPM = spermidine(3+)
  spermidine synthase = any of Sspon.08G0008390-1A, Homologues of spermidine synthase (LOC_OS07G22600.1)
  Homologues of spermidine synthase (LOC_OS07G22600.1) = any of Sspon.02G0020240-3C, Sspon.02G0020240-4D, Sspon.02G0020240-2B
Follows, from another pathway: N-carbamoylputrescine amidase

Members (6): Sspon.02G0020240-2B, Sspon.02G0020240-3C, Sspon.02G0020240-4D, Sspon.04G0008470-3C, Sspon.04G0008470-4D, Sspon.08G0008390-1A

Pathway: Spermidine biosynthesis
Plant Reactome R-SSP-1119343; GO: spermidine biosynthetic process (GO:0008295)

Parent pathway: Amine and polyamine biosynthesis